Organism: Rattus norvegicus (translated from human by orthology)
Evidence: text mining, prediction, high-throughput screens or automatic expansion of pathway diagrams; not curated as such by hand

Text-mined or predicted regulation:
Transcription factors without a cited paper, each regulates transcription of [this gene product]: A0A8I5ZMQ8 [HOCOMOCO, JASPAR, PAZAR, DoRothEA confidence C]; Egr1, Ets1, Fos, Foxa1, Mitf, Tfap2c [PAZAR, DoRothEA confidence D]; Max [ENCODE-proximal]; Sp4 [ReMap, DoRothEA confidence D]

Target: Rccd1
Identifier: D3ZG92